Protein neddylation in Vanessa tameamea

Class: Protein modification. Proteins placed by automatic annotation (unreviewed entries).

Other members. Genes: App-bp1 (A0A8B8IA70), Uba3 (A0A8B8IIE0)
